(S)-3-hydroxy-3-methylglutaryl-CoA degradation in Fusarium langsethiae

Class: Metabolic intermediate metabolism. Proteins placed by automatic annotation (unreviewed entries).

Sub-pathway: acetoacetate from (S)-3-hydroxy-3-methylglutaryl-CoA
Step 1 of 1: hydroxymethylglutaryl-CoA lyase (EC 4.1.3.4). Genes: FLAG1_01752 (A0A0N0DHC1)
  (3S)-3-hydroxy-3-methylglutaryl-CoA = acetoacetate + acetyl-CoA [RHEA:24404]
